D-xylose degradation in Cyphellophora attinorum

Class: Carbohydrate metabolism. Proteins placed by automatic annotation (unreviewed entries).

Member: D-xylose reductase (NADPH) (EC 1.1.1.431); D-xylose reductase [NAD(P)H] (EC 1.1.1.307); D-xylose reductase (NADH) (EC 1.1.1.430). Genes: AB675_3279 (A0A0N1H3W5)
  xylitol + NADP(+) = D-xylose + NADPH + H(+) [RHEA:27445]
  xylitol + NAD(+) = D-xylose + NADH + H(+) [RHEA:27441]
